Organism: Natronococcus pandeyae. Proteins placed by automatic annotation (unreviewed entries).

Member: diphthine synthase (EC 2.1.1.98). Genes: dphB (CV102_07265, A0A8J8Q2A0)
  2-[(3S)-amino-3-carboxypropyl]-L-histidyl-[translation elongation factor 2] + 3 S-adenosyl-L-methionine = diphthine-[translation elongation factor 2] + 3 S-adenosyl-L-homocysteine + 3 H(+) [RHEA:36415]
Member: 2-(3-amino-3-carboxypropyl)histidine synthase (EC 2.5.1.108). Genes: dph2 (CV102_18955, A0A8J8Q0C5)
  L-histidyl-[translation elongation factor 2] + S-adenosyl-L-methionine = 2-[(3S)-amino-3-carboxypropyl]-L-histidyl-[translation elongation factor 2] + S-methyl-5'-thioadenosine + H(+) [RHEA:36783]

Pathway: peptidyl-diphthamide biosynthesis (protein modification) in Natronococcus pandeyae.
